Organism: Homo sapiens
Evidence: text mining, prediction, high-throughput screens or automatic expansion of pathway diagrams; not curated as such by hand

Text-mined or predicted regulation:
- Transcription factors without a cited paper, each regulates transcription of [this gene product]: CTCF, E2F4, FOS [PAZAR, DoRothEA confidence D]; IRF2 [JASPAR, ReMap, DoRothEA confidence C]

Target: MICB
Identifier: Q29980
Protein name: MHC class I polypeptide-related sequence B